methylsalicylate biosynthesis

Organism: Zea mays Ky21
Source: MaizeGDB_E2P2_Ky21 E2P2 pathway table (computationally predicted pathway/genome database)

Reaction steps:
1. S-adenosyl-L-methionine + salicylate => methylsalicylate + S-adenosyl-L-homocysteine (EC 2.1.1.274; RXN-6723)
   enzyme: salicylate carboxymethyltransferase, encoded by Zm00031ab127110, Zm00031ab161320

Genes (2): Zm00031ab127110, Zm00031ab161320

Identifier: PWY18C3-22
Pathway class: Salicylate Biosynthesis
Linked pathways: methylsalicylate -> methylsalicylate degradation -> phenylpropanoid volatiles glycoconjugation (tomato); salicylate -> salicylate biosynthesis II
Expected taxonomic range: Magnoliopsida
Expected taxonomic range: Magnoliopsida
References: PMID 9881368, 24692651, 23955880, 26197563, 16222805, 11960742, 20462477, 23383981, 12921438, 8880210, 17810266, 15283665, 17904410, 17916738, 17916698, 19131332, 21311035, 20070566, 20059742

Summary (from the reference record of this pathway):
The organic volatile methylsalicylate is one of the more than 400 identified volatile organic compounds (VOCs) in plants detected so far [PMID 9881368] which play important roles in defining taste and aroma in fruits such as tomato [PMID 24692651]. But VOCs also represent compounds involved in plant defense through luring predators to plants preyed on by pests [PMID 23955880, 26197563, 16222805] and reproductive biology by attracting pollinators [PMID 11960742, 20462477, 23383981, 12921438]. Although hundreds of VOCs have been found in tomato, methylsalicylate belongs to the few aroma and flavor forming volatile compounds which are above the range of olfactory threshold perceivable by humans. Methylsalicylate is the principal compound (98%) found in essential oil of the perennial plant wintergreen (Gaultheria procumbens) and has been frequently used as food and medicinal additive claimed to have contributed to a drop in cardiovascular mortality in the United States. On the other side, methylsalicylate has also been under investigation because of potential poisoning effects on humans [PMID 8880210]. The catalyzing enzyme, i.e. salicylate 1-O-methyltransferase has been first characterized from Clarkia breweri which is also a member of a new methyltransferase family referred to as SABATH. Salicylate is known as an hormone that is involved in systemic disease resistant in plants, also referred to as systemic acquired resistance (SAR) [PMID 17810266, 15283665, 17904410] but growing evidence points to methylsalicylate as the transmitted signal [PMID 17916738, 17916698, 19131332, 21311035]. However, in order to initiate SAR methylsalicylate must be converted back to salicylate at the target location because in many cases O-methylester of plant hormones have been shown to be ineffective (see methylsalicylate degradation). In tomato, a cDNA encoding a salicylate O-methyltransferase (SAMT1) has been identified, cloned and expressed in E. coli and subsequently subjected to biochemical assays to determine catalytic properties of the enzyme [PMID 20070566]. It could be demonstrated that the SAMT1 encoded protein was very specific for salicylate forming methylsalicylate, hence acting as a salicylate 1-O-methyltransferase. This finding was confirmed by in vivo experiments with sense and antisense transgenic plants either producing significantly more methylsalicylate than control plants or significantly less of the methylsalicylate product [PMID 20070566]. In addition, silencing SAMT1 resulted in a higher infection rate by spider mites (Tetranychus urticae) in tomato because this plant pest became virtually undetectable for their predators. The switching-off of SAMT1 also made tomato plants more prone towards the root fungus Fusarium oxysporum indicating that SAMT1 and its encoded enzyme is able to interfere with direct and indirect plant defense reactions [PMID 20059742].
